A KEGG organism pathway
Organism: Corynebacterium choanae (Prokaryotes > Bacteria > Actinomycetota > Corynebacterium)
The steps and any description are KEGG's general ones. This genome's genes are matched to them by orthology.

Reaction sequence 1
1) L-Serine <=> O-Acetyl-L-serine. L-Serine + Acetyl-CoA <=> O-Acetyl-L-serine + CoA (R00586, EC 2.3.1.30). Catalysed by serine O-acetyltransferase: cysE (CCHOA_02105).
2) O-Acetyl-L-serine + Hydrogen sulfide => L-Cysteine. O-Acetyl-L-serine + Hydrogen sulfide <=> L-Cysteine + Acetate (R00897, EC 2.5.1.47). Catalysed by cysteine synthase: cysK1 (CCHOA_02110).

Reaction sequence 2 (genes listed for only part of it)
1) L-Aspartate => 4-Phospho-L-aspartate. ATP + L-Aspartate <=> ADP + 4-Phospho-L-aspartate (R00480, EC 2.7.2.4). Catalysed by aspartate kinase: lysC (CCHOA_11080).
2) 4-Phospho-L-aspartate => L-Aspartate 4-semialdehyde. L-Aspartate 4-semialdehyde + Orthophosphate + NADP+ <=> 4-Phospho-L-aspartate + NADPH + H+ (R02291, EC 1.2.1.11). Catalysed by aspartate-semialdehyde dehydrogenase: asd (CCHOA_11070).
3) L-Aspartate 4-semialdehyde <=> L-Homoserine. L-Homoserine + NAD+ <=> L-Aspartate 4-semialdehyde + NADH + H+ (R01773, EC 1.1.1.3). Catalysed by homoserine dehydrogenase: hom (CCHOA_04485). Alternatively: L-Homoserine + NADP+ <=> L-Aspartate 4-semialdehyde + NADPH + H+ (R01775, EC 1.1.1.3). Catalysed by homoserine dehydrogenase: hom.
4) L-Homoserine <=> O-Succinyl-L-homoserine. Succinyl-CoA + L-Homoserine <=> CoA + O-Succinyl-L-homoserine (R01777, EC 2.3.1.46). Catalysed by homoserine O-acetyltransferase/O-succinyltransferase: metX (CCHOA_09185).
5) O-Succinyl-L-homoserine => L-Cystathionine. Reaction R03260. No gene is listed for this step.
6) From the product of step 3: L-Homoserine => O-Phospho-L-homoserine. ATP + L-Homoserine <=> ADP + O-Phospho-L-homoserine (R01771, EC 2.7.1.39). Catalysed by homoserine kinase: thrB (CCHOA_04490).
7) O-Phospho-L-homoserine => L-Cystathionine. Reaction R13363. No gene is listed for this step.
8) L-Cystathionine => L-Homocysteine. L-Cystathionine + H2O <=> L-Homocysteine + Ammonia + Pyruvate (R01286, EC 4.4.1.13). Catalysed by cysteine-S-conjugate beta-lyase: patB (CCHOA_08460).
9) L-Homocysteine => L-Methionine. 5-Methyltetrahydrofolate + L-Homocysteine <=> Tetrahydrofolate + L-Methionine (R00946, EC 2.1.1.13). Catalysed by 5-methyltetrahydrofolate--homocysteine methyltransferase: metH (CCHOA_01425).

Reaction sequence 3 (genes listed for only part of it)
1) L-Methionine => S-Adenosyl-L-methionine. Orthophosphate + Diphosphate + S-Adenosyl-L-methionine <=> ATP + L-Methionine + H2O (R00177, EC 2.5.1.6). Catalysed by S-adenosylmethionine synthetase: metK (CCHOA_06255).
2) S-Adenosyl-L-methionine => S-Adenosyl-L-homocysteine. Reaction R10404. No gene is listed for this step.
3) S-Adenosyl-L-homocysteine => S-Ribosyl-L-homocysteine. S-Adenosyl-L-homocysteine + H2O <=> S-Ribosyl-L-homocysteine + Adenine (R00194, EC 3.2.2.9). Catalysed by adenosylhomocysteine nucleosidase: mtnN (CCHOA_00980).
4) S-Ribosyl-L-homocysteine => L-Homocysteine. S-Ribosyl-L-homocysteine <=> (S)-4,5-Dihydroxypentane-2,3-dione + L-Homocysteine (R01291, EC 4.4.1.21). Catalysed by S-ribosylhomocysteine lyase: luxS (CCHOA_10635).
5) L-Homocysteine => L-Cystathionine. Reaction R10305. No gene is listed for this step.
6) L-Cystathionine <=> L-Cysteine. Reaction R01001. No gene is listed for this step.

Further reactions
  5'-Methylthioadenosine => 5-Methylthio-D-ribose. 5'-Methylthioadenosine + H2O <=> Adenine + 5-Methylthio-D-ribose (R01401, EC 3.2.2.9). Catalysed by adenosylhomocysteine nucleosidase: mtnN.
  5'-Methylthioadenosine => S-Methyl-5-thio-D-ribose 1-phosphate. 5'-Methylthioadenosine + Orthophosphate <=> Adenine + S-Methyl-5-thio-D-ribose 1-phosphate (R01402, EC 2.4.2.28). Catalysed by purine-nucleoside/S-methyl-5'-thioadenosine phosphorylase / adenosine deaminase: yfiH (CCHOA_07760).
  S-Adenosyl-L-methionine => S-Adenosyl-L-homocysteine. S-Adenosyl-L-methionine + DNA cytosine <=> S-Adenosyl-L-homocysteine + 5-Methylcytosine in DNA (R04858, EC 2.1.1.37). Catalysed by DNA (cytosine-5)-methyltransferase 1: hhaIM (CCHOA_11425).
  Methanethiol => L-Methionine. O-Acetyl-L-homoserine + Methanethiol <=> L-Methionine + Acetate (R00651, EC 2.5.1.49). Catalysed by O-acetylhomoserine (thiol)-lyase: metZ (CCHOA_09175).
  L-Homoserine => O-Acetyl-L-homoserine. Acetyl-CoA + L-Homoserine <=> CoA + O-Acetyl-L-homoserine (R01776, EC 2.3.1.31). Catalysed by homoserine O-acetyltransferase/O-succinyltransferase: metX.
  O-Acetyl-L-homoserine => L-Homocysteine. O-Acetyl-L-homoserine + Hydrogen sulfide <=> L-Homocysteine + Acetate (R01287, EC 2.5.1.49). Catalysed by O-acetylhomoserine (thiol)-lyase: metZ.
  O-Acetyl-L-homoserine => L-Homocysteine. O-Acetyl-L-homoserine + Thiosulfate + Thioredoxin + H+ <=> L-Homocysteine + Sulfite + Thioredoxin disulfide + Acetate (R02026). Catalysed by O-acetylhomoserine (thiol)-lyase: metZ.
  2-Oxobutanoate <=> (S)-2-Aminobutanoate. (S)-2-Aminobutanoate + 2-Oxoglutarate <=> 2-Oxobutanoate + L-Glutamate (R10991, EC 2.6.1.42). Catalysed by branched-chain amino acid aminotransferase: ilvE (CCHOA_07970).
  L-Cysteine <=> Pyruvate. L-Cysteine + H2O <=> Hydrogen sulfide + Pyruvate + Ammonia (R00782, EC 4.4.1.13). Catalysed by cysteine-S-conjugate beta-lyase: patB.
  Mercaptopyruvate => 3-Mercaptolactate. 3-Mercaptolactate + NAD+ <=> Mercaptopyruvate + NADH + H+ (R03104, EC 1.1.1.27). Catalysed by L-lactate dehydrogenase: ldhA (CCHOA_00445).
  Mercaptopyruvate => Pyruvate. Mercaptopyruvate + Thioredoxin <=> Hydrogen sulfide + Pyruvate + Thioredoxin disulfide (R03105, EC 2.8.1.2). Catalysed by thiosulfate/3-mercaptopyruvate sulfurtransferase: sseA1 (CCHOA_01080), sseA2 (CCHOA_02315), sseA3 (CCHOA_05470).
  L-Cystine => Thiocysteine. L-Cystine + H2O <=> Pyruvate + Ammonia + Thiocysteine (R02408, EC 4.4.1.13). Catalysed by cysteine-S-conjugate beta-lyase: patB.
  L-Serine => Dehydroalanine. L-Serine <=> Dehydroalanine + H2O (R00590, EC 4.3.1.17). Catalysed by L-serine dehydratase: sdaB (CCHOA_08015).
  O-Phospho-L-serine <=> 3-Phosphonooxypyruvate. O-Phospho-L-serine + 2-Oxoglutarate <=> 3-Phosphonooxypyruvate + L-Glutamate (R04173, EC 2.6.1.52). Catalysed by phosphoserine aminotransferase: serC (CCHOA_03090).
  3-Phosphonooxypyruvate <=> 3-Phospho-D-glycerate. 3-Phospho-D-glycerate + NAD+ <=> 3-Phosphonooxypyruvate + NADH + H+ (R01513, EC 1.1.1.95). Catalysed by D-3-phosphoglycerate dehydrogenase / 2-oxoglutarate reductase: serA (CCHOA_04905).
  O-Phospho-L-serine => L-Cysteine. O-Phospho-L-serine + Hydrogen sulfide <=> L-Cysteine + Orthophosphate (R07274, EC 2.5.1.47). Catalysed by cysteine synthase: cysK1.
  (2R)-3-Sulfolactate <=> 3-Sulfopyruvate. (2R)-3-Sulfolactate + NAD+ <=> 3-Sulfopyruvate + NADH + H+ (R07136, EC 1.1.1.37). Catalysed by malate dehydrogenase: mdh (CCHOA_08680).

The pathway described above: Cysteine and methionine metabolism - Corynebacterium choanae
KEGG pathway ccho00270
Class: Metabolism > Amino acid metabolism

Modules complete in this genome
  Cysteine biosynthesis, serine => cysteine (M00021)
